# Cell adhesion molecules - Moschus berezovskii (Chinese forest musk deer)
KEGG pathway mbez04514
Organism: Moschus berezovskii (Chinese forest musk deer) (Eukaryotes > Animals > Mammals > Artiodactyla)
Derived from the reference map by orthology, which does not show that the pathway is active here.
Class: Environmental Information Processing > Signaling molecules and interaction

Cell adhesion molecules (CAMs) are (glyco)proteins expressed on the cell surface and play a critical role in a wide array of biologic processes that include hemostasis, the immune response, inflammation, embryogenesis, and development of neuronal tissue. There are four main groups: the integrin family, the immunoglobulin superfamily, selectins, and cadherins. Membrane proteins that mediate immune cell–cell interactions fall into different categories, namely those involved in antigen recognition, costimulation and cellular adhesion. Furthermore cell-cell adhesions are important for brain morphology and highly coordinated brain functions such as memory and learning. During early development of the nervous system, neurons elongate their axons towards their targets and establish and maintain synapses through formation of cell-cell adhesions. Cell-cell adhesions also underpin axon-axon contacts and link neurons with supporting schwann cells and oligodendrocytes.

## Interactions and regulation (reference wiring, genes placed by orthology)
- Key: -> activation, -| inhibition, => induced expression, =| repressed expression, --- binding, -+- dissociation, ..> indirect effect, -/- lost interaction, ... state change.
- CD58 -> CD2
- CLDN7 group (CLDN7, CLDN5, CLDN14, CLDN22, CLDN23, CLDN10, CLDN2, CLDN17, CLDN34, CLDN16, CLDN1, CLDN9, CLDN6, CLDN3, CLDN4, CLDN15, CLDN8, CLDN18, CLDN25, CLDN20, CLDN19, CLDN12, 129549216 [CLDN]) --- CLDN7 group
- OCLN --- OCLN
- F11R --- F11R; the complex of ITGB2 + ITGAL
- the complex of ITGB2 + ITGAL -> ICAM1/129558452 [ICAM1]
- ICAM3 --- the complex of ITGB2 + ITGAL
- NECTIN3 --- NECTIN1
- CD80 -> CD28; CTLA4; CD274
- CD86 -> CD28; CTLA4
- ICOSLG -> ICOS; CD28; CTLA4
- VSIR -> IGSF11
- CD274 -> CD80
- 129543112 [MHC1] group (129543112 [MHC1], 129543113 [MHC1], 129543114 [MHC1], 129543175 [MHC1], 129543498 [MHC1], 129558890 [MHC1]) -> CD8A/CD8B
- ICAM3 group (ICAM3, ICAM1, ICAM2, 129558452 [ICAM1], 129544547 [ICAM2]) -> the complex of ITGB2 + ITGAL
- F11R --- JAM2; JAM3
- JAM3 --- JAM2; JAM3
- JAM2 --- JAM2; JAM3
- ESAM --- ESAM
- CDH5 --- CDH5
- ICAM2/129544547 [ICAM2] --- the complex of ITGB2 + ITGAL; the complex of ITGB2 + ITGAM
- the complex of ITGB2 + ITGAM -> ICAM1/129558452 [ICAM1]
- JAM3 --- the complex of ITGB2 + ITGAM
- CDH2 -> CDH2
- L1CAM --- NCAM2/NCAM1; L1CAM
- NCAM2/NCAM1 --- NCAM2/NCAM1
- CADM1 --- CADM1
- NEGR1 --- NEGR1
- NFASC --- the complex of CNTNAP1 + CNTN1
- CNTN2 --- the complex of CNTNAP2 + CNTN2
- NECTIN1 -> NECTIN1
- CDH1/129555178 [CDH1] -> CDH1/129555178 [CDH1]
- 129543058 [MHC2] group (129543058 [MHC2], 129543060 [MHC2], 129543211 [MHC2], 129543214 [MHC2], 129543215 [MHC2], 129543218 [MHC2], 129543236 [MHC2], 129543392 [MHC2], 129543470 [MHC2], 129543574 [MHC2], 129543605 [MHC2], 129543630 [MHC2], 129543645 [MHC2], 129543651 [MHC2], 129543663 [MHC2], 129557775 [MHC2], 129547512 [MHC2], 129547513 [MHC2], 129547514 [MHC2]) -> CD4
- CD274 -> PDCD1
- CD40 --- CD40LG
- PVR -> CD226; TIGIT
- NECTIN2 -> CD226; TIGIT
- NECTIN3 -> TIGIT
- PECAM1 --- PECAM1
- CD99L2/CD99 --- CD99L2/CD99
- the complex of ITGA9 + ITGB1 -> 129541343 [VCAM1]/129541398 [VCAM1]
- 129541343 [VCAM1]/129541398 [VCAM1] --- the complex of ITGB7 + ITGA4
- JAM2 --- the complex of ITGB1 + ITGA4
- the complex of ITGB1 + ITGA4 -> 129541343 [VCAM1]/129541398 [VCAM1]
- LRRC4C -> NTNG1
- LRRC4 -> NTNG2
- LRRC4B -> PTPRF
- MPZ --- MPZ
- MAG --- MAG
- CDH1/129555178 [CDH1] --- CDH1/129555178 [CDH1]
- CDH2 --- CDH2
- PDCD1LG2 -> PDCD1
- ALCAM --- CD6
- CD40LG -> CD40
- CD28 -> CD80
- CD58 --- CD2
- JAM3 --- the complex of ITGB2 + ITGAM
- SELP --- SELPLG
- SELPLG -> SELP; SELE
- SELE --- GLG1
- 129537182 [GLYCAM1] --- SELL
- SELL --- MADCAM1
- MADCAM1 --- the complex of ITGB7 + ITGA4
- CD34 --- SELL
- NRXN2/NRXN3 -> NLGN2/NLGN3/NLGN4X
- PTPRS --- SLITRK1/SLITRK5/SLITRK6
- NECTIN2 --- NECTIN3
- the complex of ITGB2 + ITGAL -> CD226; ICAM3 group
- ICAM3 group -> the complex of ITGB2 + ITGAL
- ICAM3 group --- the complex of ITGB2 + ITGAL
- ICAM2/129544547 [ICAM2] --- the complex of ITGB2 + ITGAL
- PECAM1 -> PECAM1
- CNTN1 -> NRCAM
- NCAM2/NCAM1 -> NCAM2/NCAM1
- CADM3 --- CADM3
- PTPRM --- PTPRM
- NFASC --- the complex of CNTNAP1 + CNTN1
- CDH3 --- CDH3
- PTPRC --- CD22
- SPN --- SIGLEC1
- ICAM3 group --- the complex of ITGB2 + ITGAL
- L1CAM -> L1CAM
- CNTN2 --- CNTN2; L1CAM
- CNTN2 --- the complex of CNTNAP2 + CNTN2
- CDH4 -> CDH4
- CDH15 --- CDH15

## Genes
- CD58 (129540502): lymphocyte function-associated antigen 3 [K06492]
- CD2 (129541620): T-cell surface antigen CD2 [K06449]
- VSIR (129555741): V-type immunoglobulin domain-containing suppressor of T-cell activation [K23268]
- IGSF11 (129559657): immunoglobulin superfamily member 11 isoform X1 [K06791]
- CD80 (129560376): T-lymphocyte activation antigen CD80 isoform X1 [K05412]
- CD274 (129557598): programmed cell death 1 ligand 1 isoform X1 [K06745]
- CD28 (129537909): T-cell-specific surface glycoprotein CD28 [K06470]
- CD86 (129534977): T-lymphocyte activation antigen CD86 isoform X1 [K05413]
- CTLA4 (129538035): cytotoxic T-lymphocyte protein 4 [K06538]
- ICOSLG (129548443): ICOS ligand isoform X1 [K06710]
- ICOS (129538445): inducible T-cell costimulator [K06713]
- 129543058: DLA class II histocompatibility antigen, DR-1 beta chain-like [K06752]
- 129543060: HLA class II histocompatibility antigen, DR alpha chain [K06752]
- 129543211: rano class II histocompatibility antigen, A beta chain-like [K06752]
- 129543214: HLA class II histocompatibility antigen, DM alpha chain isoform X1 [K06752]
- 129543215: SLA class II histocompatibility antigen, DQ haplotype D alpha chain-like [K06752]
- 129543218: HLA class II histocompatibility antigen, DQ alpha 2 chain-like isoform X1 [K06752]
- 129543236: HLA class II histocompatibility antigen, DM beta chain isoform X1 [K06752]
- 129543392: SLA class II histocompatibility antigen, DQ haplotype D alpha chain-like [K06752]
- 129543470: HLA class II histocompatibility antigen, DO alpha chain-like [K06752]
- 129543574: SLA class II histocompatibility antigen, DQ haplotype D alpha chain-like [K06752]
- 129543605: boLa class II histocompatibility antigen, DQB*0101 beta chain-like [K06752]
- 129543630: boLa class II histocompatibility antigen, DQB*0101 beta chain [K06752]
- 129543645: DLA class II histocompatibility antigen, DR-1 beta chain-like isoform X1 [K06752]
- 129543651: HLA class II histocompatibility antigen, DO beta chain [K06752]
- 129543663: boLa class II histocompatibility antigen, DQB*0101 beta chain-like [K06752]
- 129557775: boLa class II histocompatibility antigen, DQB*0101 beta chain-like [K06752]
- 129547512: SLA class II histocompatibility antigen, DQ haplotype D alpha chain-like [K06752]
- 129547513: boLa class II histocompatibility antigen, DQB*0101 beta chain-like [K06752]
- 129547514: SLA class II histocompatibility antigen, DQ haplotype D alpha chain-like [K06752]
- CD4 (129536212): T-cell surface glycoprotein CD4 isoform X1 [K06454]
- 129543112: BOLA class I histocompatibility antigen, alpha chain BL3-7-like isoform X1 [K06751]
- 129543113: BOLA class I histocompatibility antigen, alpha chain BL3-7 isoform X1 [K06751]
- 129543114: BOLA class I histocompatibility antigen, alpha chain BL3-7-like isoform X1 [K06751]
- 129543175: BOLA class I histocompatibility antigen, alpha chain BL3-7-like isoform X1 [K06751]
- 129543498: BOLA class I histocompatibility antigen, alpha chain BL3-7-like [K06751]
- 129558890: LOW QUALITY PROTEIN: H-2 class I histocompatibility antigen, Q10 alpha chain-like [K06751]
- CD8A (129539379): T-cell surface glycoprotein CD8 alpha chain [K06458]
- CD8B (129539396): T-cell surface glycoprotein CD8 beta chain [K06459]
- PDCD1LG2 (129557306): programmed cell death 1 ligand 2 isoform X1 [K06708]
- CD276 (129562739): CD276 antigen isoform X1 [K06746]
- VTCN1 (129541693): V-set domain-containing T-cell activation inhibitor 1 isoform X1 [K06747]
- PDCD1 (129541157): programmed cell death protein 1 isoform X1 [K06744]
- CD40 (129564291): tumor necrosis factor receptor superfamily member 5 isoform X1 [K03160]
- CD40LG (129534816): CD40 ligand [K03161]
- ALCAM (129550042): CD166 antigen isoform X1 [K06547]
- CD6 (129548909): T-cell differentiation antigen CD6 isoform X1 [K06456]
- PVR (129546694): poliovirus receptor [K06539]
- CD226 (129549564): CD226 antigen [K06567]
- NECTIN2 (129546684): nectin-2 isoform X1 [K06531]
- TIGIT (129550597): T-cell immunoreceptor with Ig and ITIM domains [K16350]
- ITGAL (129545532): integrin alpha-L isoform X1 [K05718]
- ITGB2 (129548626): integrin beta-2 [K06464]
- 129558452: intercellular adhesion molecule 1 isoform X1 [K06490]
- ICAM1 (129558453): LOW QUALITY PROTEIN: intercellular adhesion molecule 1-like [K06490]
- ICAM2 (129544545): intercellular adhesion molecule 2-like isoform X1 [K06523]
- 129544547: intercellular adhesion molecule 2-like isoform X1 [K06523]
- ICAM3 (129558464): intercellular adhesion molecule 3 [K06486]
- CD22 (129546063): B-cell receptor CD22 isoform X1 [K06467]
- PTPRC (129551208): receptor-type tyrosine-protein phosphatase C [K06478; EC 3.1.3.48]
- SIGLEC1 (129560249): sialoadhesin [K06548]
- SPN (129545523): leukosialin [K06477]
- NECTIN3 (129552449): nectin-3 [K06592]
- CLDN7 (129542666): claudin-7 [K06087]
- CLDN5 (129542744): claudin-5 [K06087]
- CLDN14 (129549108): claudin-14 [K06087]
- CLDN22 (129549215): claudin-22 [K06087]
- 129549216: putative claudin-24 [K06087]
- CLDN23 (129549360): claudin-23 [K06087]
- CLDN10 (129556457): claudin-10 [K06087]
- CLDN2 (129564289): claudin-2 [K06087]
- CLDN17 (129550223): claudin-17 [K06087]
- CLDN34 (129557973): claudin-34 [K06087]
- CLDN16 (129550698): claudin-16 [K06087]
- CLDN1 (129544460): claudin-1 [K06087]
- CLDN9 (129545072): claudin-9 [K06087]
- CLDN6 (129545073): claudin-6 [K06087]
- CLDN3 (129545132): claudin-3 [K06087]
- CLDN4 (129545619): claudin-4 [K06087]
- CLDN15 (129545656): claudin-15 isoform X1 [K06087]
- CLDN8 (129552775): claudin-8 [K06087]
- CLDN18 (129547313): claudin-18 isoform X1 [K06087]
- CLDN25 (129554345): putative claudin-25 [K06087]
- CLDN20 (129561315): claudin-20 [K06087]
- CLDN19 (129541676): claudin-19 [K06087]
- CLDN12 (129552202): claudin-12 [K06087]
- OCLN (129553192): occludin [K06088]
- F11R (129540969): junctional adhesion molecule A [K06089]
- JAM2 (129553151): junctional adhesion molecule B isoform X1 [K06735]
- JAM3 (129548934): junctional adhesion molecule C [K06785]
- ESAM (129548969): endothelial cell-selective adhesion molecule isoform X1 [K06787]
- CDH5 (129547045): cadherin-5 [K06533]
- PECAM1 (129544550): platelet endothelial cell adhesion molecule isoform X1 [K06471]
- CD99L2 (129535212): CD99 antigen-like protein 2 isoform X1 [K06520]
- CD99 (129535250): CD99 antigen [K06520]
- ITGAM (129545565): integrin alpha-M [K06461]
- SELPLG (129542707): P-selectin glycoprotein ligand 1 isoform X1 [K06544]
- SELP (129551584): P-selectin isoform X1 [K06496]
- ITGA4 (129538089): integrin alpha-4 [K06483]
- ITGB1 (129557511): integrin beta-1 isoform X1 [K05719]
- ITGA9 (129548149): integrin alpha-9 [K06585]
- 129541343: vascular cell adhesion protein 1-like isoform X1 [K06527]
- 129541398: vascular cell adhesion protein 1-like [K06527]
- ITGB7 (129537242): LOW QUALITY PROTEIN: integrin beta-7 [K06590]
- MADCAM1 (129558927): mucosal addressin cell adhesion molecule 1 [K06779]
- SELL (129551583): L-selectin isoform X1 [K06495]
- 129537182: glycosylation-dependent cell adhesion molecule 1 [K06815]
- CD34 (129551226): hematopoietic progenitor cell antigen CD34 [K06474]
- GLG1 (129547269): Golgi apparatus protein 1 [K06816]
- SELE (129551099): E-selectin [K06494]
- NECTIN1 (129554437): nectin-1 [K06081]
- CDH2 (129549712): cadherin-2 [K06736]
- NCAM2 (129553178): neural cell adhesion molecule 2 isoform X1 [K06491]
- NCAM1 (129554339): neural cell adhesion molecule 1 isoform X1 [K06491]
- L1CAM (129535000): neural cell adhesion molecule L1 [K06550]
- CADM1 (129554356): cell adhesion molecule 1 isoform X1 [K06781]
- NEGR1 (129541224): neuronal growth regulator 1 [K06775]
- NTNG1 (129540593): netrin-G1 isoform X1 [K07522]
- LRRC4C (129554764): leucine-rich repeat-containing protein 4C [K07523]
- NTNG2 (129539784): netrin-G2 isoform X1 [K16359]
- LRRC4 (129552620): leucine-rich repeat-containing protein 4 [K16351]
- PTPRF (129540277): receptor-type tyrosine-protein phosphatase F isoform X1 [K05695; EC 3.1.3.48]
- LRRC4B (129546439): leucine-rich repeat-containing protein 4B [K16360]
- SDC1 (129539360): syndecan-1 [K06257]
- SDC2 (129559873): syndecan-2 [K16336]
- SDC3 (129538597): syndecan-3 [K16337]
- SDC4 (129564121): syndecan-4 [K16338]
- ITGAV (129538673): integrin alpha-V isoform X1 [K06487]
- ITGB8 (129552289): integrin beta-8 isoform X1 [K06591]
- ITGA8 (129558269): integrin alpha-8 isoform X1 [K06584]
- NRXN2 (129548807): neurexin-2-beta [K07377]
- NRXN3 (129563106): neurexin 3 [K07377]
- NLGN2 (129542850): neuroligin-2 isoform X1 [K07378]
- NLGN3 (129564341): neuroligin-3 isoform X1 [K07378]
- NLGN4X (129535093): neuroligin-4, X-linked [K07378]
- PTPRS (129558123): receptor-type tyrosine-protein phosphatase S isoform X1 [K06778; EC 3.1.3.48]
- SLITRK1 (129556629): SLIT and NTRK-like protein 1 isoform X1 [K25832]
- SLITRK5 (129556631): SLIT and NTRK-like protein 5 isoform X1 [K25836]
- SLITRK6 (129556446): SLIT and NTRK-like protein 6 [K25837]
- PTPRD (129557584): receptor-type tyrosine-protein phosphatase delta isoform X1 [K06777; EC 3.1.3.48]
- CADM3 (129541238): cell adhesion molecule 3 isoform X1 [K06780]
- NRCAM (129552407): neuronal cell adhesion molecule isoform X1 [K06756]
- CNTN1 (129535577): contactin-1 [K06759]
- PTPRM (129549777): receptor-type tyrosine-protein phosphatase mu isoform X1 [K05693; EC 3.1.3.48]
- CNTN2 (129551763): contactin-2 [K06760]
- NFASC (129551767): neurofascin isoform X1 [K06757]
- CNTNAP1 (129544436): contactin-associated protein 1 isoform X1 [K07379]
- CNTNAP2 (129552001): contactin-associated protein-like 2 [K07380]
- MPZ (129540818): LOW QUALITY PROTEIN: myelin protein P0 [K06770]
- MAG (129546078): myelin-associated glycoprotein [K06771]
- CDH1 (129546962): cadherin-1 [K05689]
- 129555178: LOW QUALITY PROTEIN: cadherin-1-like [K05689]
- VCAN (129558008): versican core protein [K06793]
- ITGA6 (129538654): integrin alpha-6 isoform X1 [K06485]
- CDH3 (129546963): cadherin-3 isoform X1 [K06796]
- CDH4 (129561411): cadherin-4 [K06797]
- CDH15 (129547163): cadherin-15 [K06809]
- NEO1 (129563289): neogenin isoform X1 [K06766]

## Related pathways
- Adherens junction; Tight junction; Complement and coagulation cascades; T cell receptor signaling pathway; Leukocyte transendothelial migration
